Chondroitin sulfate biosynthesis in Columba livia

Class: Glycan metabolism. Proteins placed by automatic annotation (unreviewed entries).

Member: protein xylosyltransferase (EC 2.4.2.26). Genes: XYLT1 (A306_00008871, A0A2I0M431), XYLT2 (A306_00006361, A0A2I0M7Q0)
  L-seryl-[protein] + UDP-alpha-D-xylose = 3-O-(beta-D-xylosyl)-L-seryl-[protein] + UDP + H(+) [RHEA:50192]
